Steroid degradation - Phycicoccus sp. HDW14
KEGG pathway phw00984
Organism: Phycicoccus sp. HDW14 (Prokaryotes > Bacteria > Actinomycetota > Phycicoccus)
The steps and any description are KEGG's general ones. This genome's genes are matched to them by orthology.
Class: Metabolism > Xenobiotics biodegradation and metabolism

[Reactions]
- Cholesterol => Cholest-4-en-3-one. Cholesterol + Oxygen <=> Cholest-4-en-3-one + Hydrogen peroxide (R01459, EC 1.1.3.6). Catalysed by cholesterol oxidase: G7075_11610.
- 3-[(3aS,4S,5R,7aS)-5-Hydroxy-7a-methyl-1-oxooctahydro-1H-inden-4-yl]-3-oxopropanoyl-CoA => Acetyl-CoA + (3aS,4S,5R,7aS)-5-Hydroxy-7a-methyl-1-oxooctahydro-1H-indene-4-carboxyl-CoA. 3-[(3aS,4S,5R,7aS)-5-Hydroxy-7a-methyl-1-oxooctahydro-1H-inden-4-yl]-3-oxopropanoyl-CoA + CoA <=> (3aS,4S,5R,7aS)-5-Hydroxy-7a-methyl-1-oxooctahydro-1H-indene-4-carboxyl-CoA + Acetyl-CoA (R13479, EC 2.3.1.16). Catalysed by acetyl-CoA acyltransferase: G7075_05740.
- 9-Carboxy-6-methyl-3,7-dioxononanoyl-CoA => Acetyl-CoA + 7-Carboxy-4-methyl-5-oxoheptanoyl-CoA. 9-Carboxy-6-methyl-3,7-dioxononanoyl-CoA + CoA <=> 7-Carboxy-4-methyl-5-oxoheptanoyl-CoA + Acetyl-CoA (R13483, EC 2.3.1.16). Catalysed by acetyl-CoA acyltransferase: G7075_05740.
- (25R)-3-Oxocholest-4-en-26-oyl-CoA <=> (25S)-3-Oxocholest-4-en-26-oyl-CoA (R13462, EC 5.1.99.4). Catalysed by alpha-methylacyl-CoA racemase: G7075_14625.
- 3,24-Dioxocholest-4-en-26-oyl-CoA => Propanoyl-CoA + 3-Oxochol-4-en-24-oyl-CoA. 3,24-Dioxocholest-4-en-26-oyl-CoA + CoA <=> 3-Oxochol-4-en-24-oyl-CoA + Propanoyl-CoA (R13467, EC 2.3.1.16). Catalysed by acetyl-CoA acyltransferase: G7075_05740.
- 3,22-Dioxochol-4-en-24-oyl-CoA => Acetyl-CoA + 3-Oxopregnene-20-carboxyl-CoA. 3,22-Dioxochol-4-en-24-oyl-CoA + CoA <=> 3-Oxopregnene-20-carboxyl-CoA + Acetyl-CoA (R13471, EC 2.3.1.16). Catalysed by acetyl-CoA acyltransferase: G7075_05740.
